A KEGG organism pathway
Organism: Liolophura japonica (common chiton) (Eukaryotes > Animals > other Protostomes > Mollusks)
Derived from the reference map by orthology, which does not show that the pathway is active here.
Only part of this genome's gene assignments is listed here.

## Reaction sequence 1
(1) Pyruvate + Thiamin diphosphate => 2-(alpha-Hydroxyethyl)thiamine diphosphate. Pyruvate + Thiamin diphosphate <=> 2-(alpha-Hydroxyethyl)thiamine diphosphate + CO2 (R00014, EC 1.2.4.1). Catalysed by pyruvate dehydrogenase E1 component subunit alpha: 135472688; pyruvate dehydrogenase E1 component subunit beta: 135469578.
(2) 2-(alpha-Hydroxyethyl)thiamine diphosphate + Enzyme N6-(lipoyl)lysine <=> [Dihydrolipoyllysine-residue acetyltransferase] S-acetyldihydrolipoyllysine + Thiamin diphosphate (R03270, EC 1.2.4.1). Catalysed by pyruvate dehydrogenase E1 component subunit alpha: 135472688; pyruvate dehydrogenase E1 component subunit beta: 135469578.
(3) [Dihydrolipoyllysine-residue acetyltransferase] S-acetyldihydrolipoyllysine => Acetyl-CoA + Enzyme N6-(dihydrolipoyl)lysine. Acetyl-CoA + Enzyme N6-(dihydrolipoyl)lysine <=> CoA + [Dihydrolipoyllysine-residue acetyltransferase] S-acetyldihydrolipoyllysine (R02569, EC 2.3.1.12). Catalysed by pyruvate dehydrogenase E2 component (dihydrolipoyllysine-residue acetyltransferase): 135463619.
- Alternative to steps 1-3: Pyruvate => Acetyl-CoA. Pyruvate + CoA + NAD+ <=> Acetyl-CoA + CO2 + NADH + H+ (R00209, EC 1.2.1.104). Catalysed by pyruvate dehydrogenase E1 component subunit alpha: 135472688; pyruvate dehydrogenase E1 component subunit beta: 135469578; dihydrolipoyl dehydrogenase: 135471795; pyruvate dehydrogenase E2 component (dihydrolipoyllysine-residue acetyltransferase): 135463619.
(4) Enzyme N6-(dihydrolipoyl)lysine <=> Enzyme N6-(lipoyl)lysine. Enzyme N6-(dihydrolipoyl)lysine + NAD+ <=> Enzyme N6-(lipoyl)lysine + NADH + H+ (R07618, EC 1.8.1.4). Catalysed by dihydrolipoyl dehydrogenase: 135471795.

## Reaction sequence 2
(1) Glycine + Lipoylprotein <=> [Protein]-S8-aminomethyldihydrolipoyllysine + CO2 (R03425, EC 1.4.4.2). Catalysed by glycine cleavage system P protein (glycine dehydrogenase): 135470603.
(2) [Protein]-S8-aminomethyldihydrolipoyllysine + Tetrahydrofolate <=> Dihydrolipoylprotein + 5,10-Methylenetetrahydrofolate + Ammonia (R04125, EC 2.1.2.10). Catalysed by glycine cleavage system T protein (aminomethyltransferase): 135469765.
(3) Dihydrolipoylprotein <=> Lipoylprotein. Dihydrolipoylprotein + NAD+ <=> Lipoylprotein + NADH + H+ (R03815, EC 1.8.1.4). Catalysed by dihydrolipoyl dehydrogenase: 135471795.
(4) From the substrate of step 2: Glycine + Tetrahydrofolate => Ammonia + 5,10-Methylenetetrahydrofolate. Glycine + Tetrahydrofolate + NAD+ <=> 5,10-Methylenetetrahydrofolate + Ammonia + CO2 + NADH + H+ (R01221, EC 1.4.1.27). Catalysed by glycine cleavage system P protein (glycine dehydrogenase): 135470603; dihydrolipoyl dehydrogenase: 135471795; glycine cleavage system T protein (aminomethyltransferase): 135469765; glycine cleavage system H protein: 135475854.

## Reaction sequence 3
(1) Octanoyl-[acp] => [Glycine cleavage system H]-N6-octanoyl-L-lysine. Octanoyl-[acp] + Glycine cleavage system H <=> [Glycine cleavage system H]-N6-octanoyl-L-lysine + Acyl-carrier protein (R12428, EC 2.3.1.181). Catalysed by lipoyl(octanoyl) transferase 2: 135479106.
(2) [Glycine cleavage system H]-N6-octanoyl-L-lysine => Dihydrolipoylprotein. [Glycine cleavage system H]-N6-octanoyl-L-lysine + [Fe-S] cluster scaffold protein carrying a [4Fe-4S]2+ cluster + 2 S-Adenosyl-L-methionine + 2 Reduced [2Fe-2S] ferredoxin + 8 H+ <=> Dihydrolipoylprotein + [Fe-S] cluster scaffold protein + 2 Hydrogen sulfide + 4 Fe2+ + 2 L-Methionine + 2 5'-Deoxyadenosine + 2 Oxidized [2Fe-2S] ferredoxin (R12424, EC 2.8.1.8). Catalysed by lipoyl synthase: 135467829.
(3) Dihydrolipoylprotein => Enzyme N6-(dihydrolipoyl)lysine. Dihydrolipoylprotein + Lipoyl-carrier protein E2 <=> Glycine cleavage system H + Enzyme N6-(dihydrolipoyl)lysine (R12432, EC 2.3.1.204). Catalysed by lipoyltransferase 1: 135463389.

## Reaction sequence 4
(1) Octanoyl-[acp] => [Lipoyl-carrier protein E2]-N6-octanoyl-L-lysine. Octanoyl-[acp] + Lipoyl-carrier protein E2 <=> [Lipoyl-carrier protein E2]-N6-octanoyl-L-lysine + Acyl-carrier protein (R12427, EC 2.3.1.181). Catalysed by lipoyltransferase 1: 135463389.
(2) [Lipoyl-carrier protein E2]-N6-octanoyl-L-lysine => Enzyme N6-(dihydrolipoyl)lysine. [Lipoyl-carrier protein E2]-N6-octanoyl-L-lysine + [Fe-S] cluster scaffold protein carrying a [4Fe-4S]2+ cluster + 2 S-Adenosyl-L-methionine + 2 Reduced [2Fe-2S] ferredoxin + 8 H+ <=> Enzyme N6-(dihydrolipoyl)lysine + [Fe-S] cluster scaffold protein + 2 Hydrogen sulfide + 4 Fe2+ + 2 L-Methionine + 2 5'-Deoxyadenosine + 2 Oxidized [2Fe-2S] ferredoxin (R12423, EC 2.8.1.8). Catalysed by lipoyl synthase: 135467829.
(3) From the substrate of step 1: Octanoyl-[acp] => [Glycine cleavage system H]-N6-octanoyl-L-lysine. Reaction R12428 (135479106), as in step 1 of reaction sequence 3.
(4) [Glycine cleavage system H]-N6-octanoyl-L-lysine => Dihydrolipoylprotein. Reaction R12424 (135467829), as in step 2 of reaction sequence 3.

## Further reactions
- Links Enzyme N6-(dihydrolipoyl)lysine + 2-Methylpropanoyl-CoA and [Dihydrolipoyllysine-residue (2-methylpropanoyl)transferase] S-(2-methylpropanoyl)dihydrolipoyllysine. 2-Methylpropanoyl-CoA + Enzyme N6-(dihydrolipoyl)lysine <=> CoA + [Dihydrolipoyllysine-residue (2-methylpropanoyl)transferase] S-(2-methylpropanoyl)dihydrolipoyllysine (R02662, EC 2.3.1.168). Catalysed by 2-oxoisovalerate dehydrogenase E2 component (dihydrolipoyl transacylase): 135469952.
- Links Enzyme N6-(dihydrolipoyl)lysine + (S)-2-Methylbutanoyl-CoA and [Dihydrolipoyllysine-residue (2-methylpropanoyl)transferase] S-(2-methylbutanoyl)dihydrolipoyllysine. (S)-2-Methylbutanoyl-CoA + Enzyme N6-(dihydrolipoyl)lysine <=> CoA + [Dihydrolipoyllysine-residue (2-methylpropanoyl)transferase] S-(2-methylbutanoyl)dihydrolipoyllysine (R03174, EC 2.3.1.168). Catalysed by 2-oxoisovalerate dehydrogenase E2 component (dihydrolipoyl transacylase): 135469952.
- Links Enzyme N6-(dihydrolipoyl)lysine + 3-Methylbutanoyl-CoA and [Dihydrolipoyllysine-residue (2-methylpropanoyl)transferase] S-(3-methylbutanoyl)dihydrolipoyllysine. 3-Methylbutanoyl-CoA + Enzyme N6-(dihydrolipoyl)lysine <=> CoA + [Dihydrolipoyllysine-residue (2-methylpropanoyl)transferase] S-(3-methylbutanoyl)dihydrolipoyllysine (R04097, EC 2.3.1.168). Catalysed by 2-oxoisovalerate dehydrogenase E2 component (dihydrolipoyl transacylase): 135469952.
- 2-Oxoglutarate + Thiamin diphosphate => 3-Carboxy-1-hydroxypropyl-ThPP. 2-Oxoglutarate + Thiamin diphosphate <=> 3-Carboxy-1-hydroxypropyl-ThPP + CO2 (R00621, EC 1.2.4.2). Catalysed by 2-oxoglutarate dehydrogenase E1 component: 135462062.
- 3-Carboxy-1-hydroxypropyl-ThPP + Enzyme N6-(lipoyl)lysine <=> [Dihydrolipoyllysine-residue succinyltransferase] S-succinyldihydrolipoyllysine + Thiamin diphosphate (R03316, EC 1.2.4.2). Catalysed by 2-oxoglutarate dehydrogenase E1 component: 135462062.
- Links Thiamin diphosphate + 3-Methyl-2-oxobutanoic acid and 2-Methyl-1-hydroxypropyl-ThPP. 3-Methyl-2-oxobutanoic acid + Thiamin diphosphate <=> 2-Methyl-1-hydroxypropyl-ThPP + CO2 (R07599, EC 1.2.4.4). Catalysed by 2-oxoisovalerate dehydrogenase E1 component subunit alpha: 135469395; 2-oxoisovalerate dehydrogenase E1 component subunit beta: 135468496.
- Links 2-Methyl-1-hydroxypropyl-ThPP + Enzyme N6-(lipoyl)lysine and Thiamin diphosphate + [Dihydrolipoyllysine-residue (2-methylpropanoyl)transferase] S-(2-methylpropanoyl)dihydrolipoyllysine. 2-Methyl-1-hydroxypropyl-ThPP + Enzyme N6-(lipoyl)lysine <=> [Dihydrolipoyllysine-residue (2-methylpropanoyl)transferase] S-(2-methylpropanoyl)dihydrolipoyllysine + Thiamin diphosphate (R07600, EC 1.2.4.4). Catalysed by 2-oxoisovalerate dehydrogenase E1 component subunit alpha: 135469395; 2-oxoisovalerate dehydrogenase E1 component subunit beta: 135468496.
- Links Thiamin diphosphate + 4-Methyl-2-oxopentanoate and 3-Methyl-1-hydroxybutyl-ThPP. 4-Methyl-2-oxopentanoate + Thiamin diphosphate <=> 3-Methyl-1-hydroxybutyl-ThPP + CO2 (R07601, EC 1.2.4.4). Catalysed by 2-oxoisovalerate dehydrogenase E1 component subunit alpha: 135469395; 2-oxoisovalerate dehydrogenase E1 component subunit beta: 135468496.
- Links 3-Methyl-1-hydroxybutyl-ThPP + Enzyme N6-(lipoyl)lysine and Thiamin diphosphate + [Dihydrolipoyllysine-residue (2-methylpropanoyl)transferase] S-(3-methylbutanoyl)dihydrolipoyllysine. 3-Methyl-1-hydroxybutyl-ThPP + Enzyme N6-(lipoyl)lysine <=> [Dihydrolipoyllysine-residue (2-methylpropanoyl)transferase] S-(3-methylbutanoyl)dihydrolipoyllysine + Thiamin diphosphate (R07602, EC 1.2.4.4). Catalysed by 2-oxoisovalerate dehydrogenase E1 component subunit alpha: 135469395; 2-oxoisovalerate dehydrogenase E1 component subunit beta: 135468496.
- Links Thiamin diphosphate + (S)-3-Methyl-2-oxopentanoic acid and 2-Methyl-1-hydroxybutyl-ThPP. (S)-3-Methyl-2-oxopentanoic acid + Thiamin diphosphate <=> 2-Methyl-1-hydroxybutyl-ThPP + CO2 (R07603, EC 1.2.4.4). Catalysed by 2-oxoisovalerate dehydrogenase E1 component subunit alpha: 135469395; 2-oxoisovalerate dehydrogenase E1 component subunit beta: 135468496.
- Links 2-Methyl-1-hydroxybutyl-ThPP + Enzyme N6-(lipoyl)lysine and Thiamin diphosphate + [Dihydrolipoyllysine-residue (2-methylpropanoyl)transferase] S-(2-methylbutanoyl)dihydrolipoyllysine. 2-Methyl-1-hydroxybutyl-ThPP + Enzyme N6-(lipoyl)lysine <=> [Dihydrolipoyllysine-residue (2-methylpropanoyl)transferase] S-(2-methylbutanoyl)dihydrolipoyllysine + Thiamin diphosphate (R07604, EC 1.2.4.4). Catalysed by 2-oxoisovalerate dehydrogenase E1 component subunit alpha: 135469395; 2-oxoisovalerate dehydrogenase E1 component subunit beta: 135468496.
- Thiamin diphosphate + 2-Oxoadipate => 4-Carboxy-1-hydroxybutyryl-ThPP. 2-Oxoadipate + Thiamin diphosphate <=> 4-Carboxy-1-hydroxybutyryl-ThPP + CO2 (R13166, EC 1.2.4.-). Catalysed by 2-oxoadipate dehydrogenase E1 component: 135474949.
- 4-Carboxy-1-hydroxybutyryl-ThPP + Enzyme N6-(lipoyl)lysine <=> [Dihydrolipoyllysine-residue succinyltransferase] S-glutaryldihydrolipoyllysine + Thiamin diphosphate (R13167, EC 1.2.4.-). Catalysed by 2-oxoadipate dehydrogenase E1 component: 135474949.
- [Dihydrolipoyllysine-residue succinyltransferase] S-glutaryldihydrolipoyllysine => Enzyme N6-(dihydrolipoyl)lysine + Glutaryl-CoA. Glutaryl-CoA + Enzyme N6-(dihydrolipoyl)lysine <=> CoA + [Dihydrolipoyllysine-residue succinyltransferase] S-glutaryldihydrolipoyllysine (R02571, EC 2.3.1.61). Catalysed by 2-oxoglutarate dehydrogenase E2 component (dihydrolipoamide succinyltransferase): 135467826.
- [Dihydrolipoyllysine-residue succinyltransferase] S-succinyldihydrolipoyllysine => Succinyl-CoA + Enzyme N6-(dihydrolipoyl)lysine. Succinyl-CoA + Enzyme N6-(dihydrolipoyl)lysine <=> CoA + [Dihydrolipoyllysine-residue succinyltransferase] S-succinyldihydrolipoyllysine (R02570, EC 2.3.1.61). Catalysed by 2-oxoglutarate dehydrogenase E2 component (dihydrolipoamide succinyltransferase): 135467826.
- Lipoyl-AMP => Enzyme N6-(lipoyl)lysine. Lipoyl-AMP + Lipoyl-carrier protein E2 <=> Enzyme N6-(lipoyl)lysine + AMP (R12450). Catalysed by lipoyltransferase 1: 135463389.

This pathway is Lipoic acid metabolism - Liolophura japonica (common chiton).
KEGG pathway ljp00785
Class: Metabolism > Metabolism of cofactors and vitamins

## Modules complete in this genome
- Glycine cleavage system (M00621)
- Pyruvate oxidation, pyruvate => acetyl-CoA (M00307)
- Lipoic acid biosynthesis, eukaryotes, octanoyl-ACP => dihydrolipoyl-H (M00882)
- Lipoic acid biosynthesis, animals and bacteria, octanoyl-ACP => dihydrolipoyl-H => dihydrolipoyl-E2 (M00883)
